Organism: Vaccinium macrocarpon
Source: MapMan bin assignment (PLAZA 5.0)

Genes assigned to this bin (1):
- vmacro20079

MapMan bin: Photosynthesis > photophosphorylation > photosystem II > assembly > assembly factor (TerC)
Identifier: 1.1.1.3.17
Parent bin: Photosynthesis > photophosphorylation > photosystem II > assembly
